Glycerol degradation via glycerol kinase pathway in Roseinatronobacter bogoriensis subsp. barguzinensis

Class: Polyol metabolism. Proteins placed by automatic annotation (unreviewed entries).

Sub-pathway: sn-glycerol 3-phosphate from glycerol
Step 1 of 1: glycerol kinase (EC 2.7.1.30). Genes: glpK (BG454_07410, A0A2K8KCM4)
  glycerol + ATP = sn-glycerol 3-phosphate + ADP + H(+) [RHEA:21644]
